EMBL GEMs Oceanicoccus sagamiensis NBRC 107125, a genome-scale metabolic model of Oceanicoccus sagamiensis NBRC 107125: subsystems with one or two reactions
The model file names no subsystems; reactions are grouped by the subsystem or pathway that their identifiers have in BiGG, VMH, KEGG or MetaCyc, so a group may be only a fragment of its pathway.

1 2 Propanediol Catabolism
1. R Propane 1 2 diol dehydratase
   (R)-Propane-1,2-diol => H2O + Propanal  (cytosol)

Ubiquinone and other terpenoid-quinone biosynthesis
1. 2 succinyl 6 hydroxy 2 4 cyclohexadiene 1 carboxylate synthase, EC 2.2.1.9, 2.5.1.64, 4.1.1.71
   2-Oxoglutarate + H+ + Isochorismate => 2-Succinyl-6-hydroxy-2,4-cyclohexadiene-1-carboxylate + CO2 + Pyruvate  (cytosol)

Benzoate degradation
1. 3-oxoadipyl-CoA thiolase, EC 2.3.1.174
   CoA + 3-Oxoadipyl-CoA => Acetyl-CoA + Succinyl-CoA  (cytosol)
   Genes: WP_085757248.1

Urea cycle and metabolism of amino groups
1. 4-Aminobutyraldehyde:NAD+ oxidoreductase, EC 1.2.1.3
   4-Aminobutanal + H2O + NADP+ => 4-Aminobutanoate + 2 H+ + NADPH  (cytosol)
   Genes: WP_085759452.1

Carbohydrate Metabolism
1. Acetolactate decarboxylase, EC 4.1.1.5
   (S)-2-Acetolactate + H+ => CO2 + R Acetoin  (cytosol)

Nucleotide Metabolism
1. Adenylate kinase (Inorganic triphosphate), EC 2.7.4.3
   AMP + Inorganic triphosphate <=> ADP + Diphosphate  (cytosol)
2. CMP deaminase, EC 3.5.4.12
   CMP + H+ + H2O => Ammonium + UMP  (cytosol)
   Genes: WP_085759226.1

Thiamine metabolism
1. 4 amino 5 hydroxymethyl 2 methylpyrimidine synthetase
   5-amino-1-(5-phospho-D-ribosyl)imidazole + 2 H+ => 4-Amino-5-hydroxymethyl-2-methylpyrimidine + Glycolaldehyde + Phosphate  (cytosol)

Purine metabolism
1. AICART2, EC 6.3.4.23
   5-Amino-1-(5-Phospho-D-ribosyl)imidazole-4-carboxamide + ATP + Formate => ADP + 5-Formamido-1-(5-phospho-D-ribosyl)imidazole-4-carboxamide + Phosphate  (cytosol)
2. Deoxyguanosine kinase, EC 2.7.1.113, 2.7.1.145, 2.7.1.74
   ATP + Deoxyguanosine => ADP + DGMP + H+  (cytosol)
   Genes: WP_085757602.1

IMP Biosynthesis
1. Phosphoribosylaminoimidazole carboxylase, EC 4.1.1.21
   5-amino-1-(5-phospho-D-ribosyl)imidazole + CO2 <=> 5-amino-1-(5-phospho-D-ribosyl)imidazole-4-carboxylate + H+  (cytosol)
   Genes: WP_085758181.1

TCA cycle
1. Pyruvate dehydrogenase (dihydrolipoamide dehydrogenase) reversible, EC 1.8.1.4
   NAD+ + Dihydrolipoamide => H+ + NADH + Lipoamide  (cytosol)
   Genes: WP_085760324.1
2. Oxoglutarate dehydrogenase (lipoamide), EC 1.2.4.2
   2-Oxoglutarate + H+ + Lipoamide <=> CO2 + S Succinyldihydrolipoamide  (cytosol)
   Genes: WP_085760608.1

Stickland Reaction
1. D-alanine transaminase, EC 2.6.1.21
   2-Oxoglutarate + D-Alanine <=> D-Glutamate + Pyruvate  (cytosol)
   Genes: WP_085756938.1

Glycerolipid metabolism
1. Alcohol dehydrogenase  glycerol  NADP, EC 1.1.1.72
   D-Glyceraldehyde + H+ + NADPH => Glycerol + NADP+  (cytosol)
   Genes: WP_085758148.1
2. D-Glyceraldehyde dehydrogenase, EC 1.2.1.3
   D-Glyceraldehyde + H2O + NAD+ => (R)-Glycerate + 2 H+ + NADH  (cytosol)
   Genes: WP_085757189.1 or WP_085757235.1 or WP_085759452.1

Redox Metabolism
1. Aldehyde dehydrogenase  formaldehyde  NAD, EC 1.2.1.46
   Formaldehyde + H2O + NAD+ => Formate + 2 H+ + NADH  (cytosol)
   Genes: WP_085757189.1 or WP_085757235.1

Carbohydrates and related molecules
1. Aldehyde dehydrogenase  propanal  NAD
   H2O + NAD+ + Propanal => 2 H+ + NADH + Propionate (n-C3:0)  (cytosol)
   Genes: WP_085757189.1 or WP_085757235.1

Sulfur metabolism
1. Aminoacetaldehyde oxidation
   Aminoacetaldehyde + H2O + NAD+ => Glycine + 2 H+ + NADH  (cytosol)
   Genes: WP_085759452.1
2. Thiosulfate Reductase, EC 2.8.1.3
   2 Reduced glutathione + Thiosulfate <=> Oxidized glutathione + Hydrogen sulfide + Sulfite  (cytosol)

Ubiquinone Biosynthesis
1. S-adenosylmethione:2-demthylmenaquinone methyltransferase (menaquinone 8)
   2-Demethylmenaquinone 8 + S-Adenosyl-L-methionine + H+ => S-Adenosyl-L-homocysteine + Menaquinol 8  (cytosol)
   Genes: WP_085757264.1

Glycine, serine and threonine metabolism
1. Betaine-aldehyde dehydrogenase, EC 1.2.1.8
   Betaine aldehyde + H2O + NAD+ => Glycine betaine + 2 H+ + NADH  (cytosol)
   Genes: WP_085757212.1 or WP_085758728.1
2. SER AL, EC 4.3.1.19
   L-Serine => H+ + Pyruvate + Ammonia  (cytosol)
   Genes: WP_085757811.1

Alternate Carbon and Nitrogen source, Amines and Polyamines Metabolism
1. Betaine-aldehyde dehydrogenase, EC 1.2.1.8
   Betaine aldehyde + H2O + NADP+ => Glycine betaine + 2 H+ + NADPH  (cytosol)
   Genes: WP_085757212.1
2. CHOLINE-SULFATASE-RXN, EC 3.1.6.6
   H2O + Choline sulfate => Choline + H+ + Sulfate  (cytosol)
   Genes: WP_085760437.1

Other Amino Acid Metabolism
1. Choline dehydrogenase, EC 1.1.1.1
   Choline + NAD+ => Betaine aldehyde + H+ + NADH  (cytosol)
   Genes: WP_085756756.1 or WP_085757861.1 or WP_085759789.1

Other function
1. Choline dehydrogenase  FAD dependent, EC 1.1.99.1
   Choline + FAD => Betaine aldehyde + FADH2  (cytosol)
   Genes: WP_085757861.1

Transport, ABC system
1. Choline sulfate ABC transporter
   ATP [cytosol] + H2O [cytosol] + Choline sulfate [periplasm] => ADP [cytosol] + H+ [cytosol] + Phosphate [cytosol] + Choline sulfate [cytosol]

Membrane bioenergetics
1. Menauinol oxidase  72 protons
   4 H+ [cytosol] + 0.5 O2 [cytosol] + Menaquinol 7 [cytosol] => H2O [cytosol] + 4 H+ [extracellular space] + Menaquinone 7 [cytosol]

Pyrimidine metabolism
1. DCMP deaminase, EC 3.5.4.12
   DCMP + H+ + H2O <=> DUMP + Ammonium  (cytosol)
   Genes: WP_085759226.1

Fatty Acid Metabolism
1. Palmitoyl CoA desaturase  n C160CoA   n C161CoA, EC 1.14.19.1
   H+ + NADPH + O2 + Palmitoyl-CoA (n-C16:0CoA) => 2 H2O + Hexadecenoyl-CoA (n-C16:1CoA) + NADP+  (cytosol)
   Genes: WP_085758780.1
2. Stearoyl CoA desaturase  n C180CoA   n C181CoA, EC 1.14.19.1
   H+ + NADPH + O2 + Stearoyl-CoA (n-C18:0CoA) => 2 H2O + NADP+ + Octadecenoyl-CoA (n-C18:1CoA)  (cytosol)
   Genes: WP_085758780.1

Folate biosynthesis
1. Dihydroneopterin aldolase
   Dihydroneopterin => Glycolaldehyde + 2 Amino 4 hydroxy 6 hydroxymethyl 7 8 dihydropteridine  (cytosol)
   Genes: WP_085758434.1
2. PABB, EC 2.6.1.85
   Chorismate + Ammonium => 4-amino-4-deoxychorismate + H2O  (cytosol)
   Genes: WP_085760606.1

Nucleotides and nucleic acids
1. Deoxyinosine kinase
   ATP + Deoxyinosine => ADP + DIMP  (cytosol)
   Genes: WP_085757602.1
2. Uricase, EC 1.7.3.3
   2 H2O + O2 + Urate => Allantoin + CO2 + Hydrogen peroxide  (cytosol)

Wood Ljungadhl Pathway
1. Formate Dehydrogenase(Ferredoxin dependent)
   CO2 + H+ + Ferredoxin (reduced form 4:2) => Formate + Ferredoxin (oxidized form 4:2)  (cytosol)
   Genes: WP_085759816.1

Galactose metabolism
1. Beta-glucuronidase (tryptophanyl)
   H2O + Tryptophanyl-beta-D-glucuronide => D-Glucuronate + H+ + L-Tryptophan  (cytosol)
2. Glucuronosyltransferase (tryptophanyl)
   L-Tryptophan + UDP-D-glucuronate <=> UDP + Tryptophanyl-beta-D-glucuronide  (cytosol)

Glyoxylate and dicarboxylate metabolism
1. Glycolate oxidase, EC 1.1.3.15
   Glycolate + O2 => Glyoxylate + Hydrogen peroxide  (cytosol)
   Genes: WP_085757461.1 or WP_085760010.1
2. Glyoxylate oxidase
   Glyoxylate + H2O + NAD+ => 2 H+ + NADH + Oxalate  (cytosol)
   Genes: WP_085757189.1 or WP_085757235.1 or WP_085759452.1

Glyoxylate Metabolism
1. Glycerate kinase, EC 2.7.1.31
   ATP + (R)-Glycerate => 3-Phospho-D-glycerate + ADP + H+  (cytosol)
   Genes: WP_085757873.1

Glutathione metabolism
1. Glutathione peridoxase, EC 1.11.1.9
   2 Reduced glutathione + Hydrogen peroxide => Oxidized glutathione + 2 H2O  (cytosol)
   Genes: WP_085758778.1 or WP_085759236.1

Putative Transporters
1. 3-hydroxycinnamic acid transport via proton symport, reversible
   3-hydroxycinnamic acid [extracellular space] + H+ [extracellular space] <=> 3-hydroxycinnamic acid [cytosol] + H+ [cytosol]

Terpenoid backbone biosynthesis
1. Hydroxymethylglutaryl-CoA lyase, EC 4.1.3.4
   Hydroxymethylglutaryl CoA => Acetoacetate + Acetyl-CoA  (cytosol)
   Genes: WP_085757447.1 or WP_085760421.1

Fructose and mannose metabolism
1. Mannose 1 phosphate guanylyltransferase, EC 2.7.7.13
   GTP + H+ + D-Mannose 1-phosphate => GDP-D-mannose + Diphosphate  (cytosol)
   Genes: WP_085758447.1

Polyprenyl Metabolism
1. 2C-methyl-D-erythritol 2,4 cyclodiphosphate dehydratase
   2-C-methyl-D-erythritol 2,4-cyclodiphosphate + H+ => 1-hydroxy-2-methyl-2-(E)-butenyl 4-diphosphate + H2O  (cytosol)
   Genes: WP_085760235.1

Inositol phosphate metabolism
1. Myo Inositol 1 phosphate synthase, EC 5.5.1.4
   D-Glucose 6-phosphate => 1D-myo-Inositol 1-phosphate  (cytosol)

Other
1. Ammomnium proton dissociation
   H+ + Ammonia <=> Ammonium  (cytosol)
   Genes: none (spontaneous)

Biomass and maintenance functions
1. Nucleoside-triphosphatase (ATP), EC 3.6.4.9
   ATP + H2O => ADP + H+ + Phosphate  (cytosol)
   Genes: WP_085757395.1 or WP_085758496.1 or WP_085760453.1
2. ATP maintenance requirement, EC 3.6.1.15, 3.6.1.3, 3.6.1.5
   ATP + H2O => ADP + H+ + Phosphate  (cytosol)
   Genes: none (spontaneous)

Nitrite metabolism
1. NTRARz
   Nitrate + Reduced thioredoxin => H2O + Nitrite + Oxidized thioredoxin  (cytosol)
   Genes: WP_085758711.1

Gluconeogenesis
1. Pyruvate dehydrogenase (lipoamide), EC 1.2.4.1
   H+ + Pyruvate + Lipoamide => CO2 + S-Acetyldihydrolipoamide  (cytosol)
   Genes: WP_085759494.1
2. Pyruvate dehydrogenase (dihydrolipoamide) reversible, EC 2.3.1.12
   CoA + S-Acetyldihydrolipoamide <=> Acetyl-CoA + Dihydrolipoamide  (cytosol)
   Genes: WP_085759495.1

Propanoate metabolism
1. Propionyl-CoA carboxylase, EC 6.4.1.3
   ATP + Bicarbonate + Propanoyl-CoA => ADP + H+ + (S)-Methylmalonyl-CoA + Phosphate  (cytosol)
   Genes: WP_085759353.1 or (WP_085760283.1 and WP_085760605.1)

Nucleotides
1. Sulfate adenylyltransferase, EC 2.7.7.4
   ATP + H+ + Sulfate => Adenosine 5'-phosphosulfate + Diphosphate  (cytosol)
   Genes: WP_085759126.1

Glycogen and sucrose metabolism
1. Sucrose phosphate synthase, EC 2.4.1.14
   D-Fructose 6-phosphate + UDPglucose => H+ + Sucrose 6-phosphate + UDP  (cytosol)
   Genes: WP_085759114.1

Alanine, aspartate and glutamate metabolism
1. Serine-pyruvate aminotransferase, EC 2.6.1.51
   Pyruvate + L-Serine <=> L-Alanine + Hydroxypyruvate  (cytosol)
   Genes: WP_085758487.1

Oxidoreduction of electron transfer metabolites
1. Succinyl-coA reductase (NADPH), EC 1.2.1.76
   H+ + NADPH + Succinyl-CoA <=> CoA + NADP+ + Succinic semialdehyde  (cytosol)
   Genes: WP_085759814.1

SUCC transport
1. Succinate transport via ABC system
   ATP [cytosol] + H2O [cytosol] + Succinate [extracellular space] => ADP [cytosol] + H+ [cytosol] + Phosphate [cytosol] + Succinate [cytosol]
   Genes: WP_085757559.1

Lipopolysaccharide biosynthesis
1. DTDP-4-dehydrorhamnose reductase, EC 1.1.1.133
   DTDP-L-rhamnose + NADP+ <=> DTDP-4-dehydro-6-deoxy-L-mannose + H+ + NADPH  (cytosol)
   Genes: WP_085758642.1

Cofactor and Prosthetic Group Metabolism
1. Hydrogen peroxide reductase (thioredoxin), EC 1.11.1.16
   Hydrogen peroxide + Reduced thioredoxin => 2 H2O + Oxidized thioredoxin  (cytosol)
   Genes: (WP_085757782.1 and WP_085760303.1) or (WP_085757903.1 and WP_085760303.1)

Tryptophan metabolism
1. Tryptophan transaminase, EC 2.6.1.27
   2-Oxoglutarate + L-Tryptophan <=> L-Glutamate + Indolepyruvate  (cytosol)
   Genes: WP_085760051.1 or WP_085760495.1

Xylan Metabolism
1. Xylanase (endo-acting) (extracellular)
   H2O + Xylan (12 backbone units, 3 glcur side chain) => Xylan (4 backbone units, 1 glcur side chain) + Xylan (8 backbone units, 2 glcur side chain)  (extracellular space)
   Genes: WP_085759873.1
2. Xylanase (endo-acting) (extracellular)
   H2O + Xylan (8 backbone units, 2 glcur side chain) => 2 Xylan (4 backbone units, 1 glcur side chain)  (extracellular space)
   Genes: WP_085759873.1